L-leucine biosynthesis in Luteibacter rhizovicinus

Class: Amino-acid biosynthesis. Proteins placed by automatic annotation (unreviewed entries).

Sub-pathway: L-leucine from 3-methyl-2-oxobutanoate
Step 1 of 4: 2-isopropylmalate synthase (EC 2.3.3.13). Genes: leuA (EC912_107105, A0A4R3YJ00)
  3-methyl-2-oxobutanoate + acetyl-CoA + H2O = (2S)-2-isopropylmalate + CoA + H(+) [RHEA:21524]
Step 2 of 4: 3-isopropylmalate dehydratase (EC 4.2.1.33). Genes: leuD (EC912_107108, A0A4R3YJK2), leuC (EC912_107107, A0A4V2W3L8)
  (2R,3S)-3-isopropylmalate = (2S)-2-isopropylmalate [RHEA:32287]
Step 3 of 4: 3-isopropylmalate dehydrogenase (EC 1.1.1.85). Genes: leuB (EC912_107109, A0A4R3YJR6)
  (2R,3S)-3-isopropylmalate + NAD(+) = 4-methyl-2-oxopentanoate + CO2 + NADH [RHEA:32271]
Step 4 of 4: branched-chain-amino-acid transaminase (EC 2.6.1.42). Genes: ilvE (EC912_107106, A0A4R3YLQ5), ilvE (EC912_102311, A0A4R3YXC0)
  L-valine + 2-oxoglutarate = 3-methyl-2-oxobutanoate + L-glutamate [RHEA:24813]
  L-leucine + 2-oxoglutarate = 4-methyl-2-oxopentanoate + L-glutamate [RHEA:18321]
  L-isoleucine + 2-oxoglutarate = (S)-3-methyl-2-oxopentanoate + L-glutamate [RHEA:24801]
